Butanoate metabolism in Amycolatopsis palatopharyngis
Subsystem of 187982.4 (emmamglass/ProbioticsAndWomensHealth), a genome-scale metabolic model of Amycolatopsis palatopharyngis. It holds 10 reactions and 21 genes.
The model file names no subsystems; reactions are grouped by the subsystem or pathway that their identifiers have in BiGG, VMH, KEGG or MetaCyc, so a group may be only a fragment of its pathway.
The model names genes by KEGG entries, such as ssan:NX02_14745. These are probably homologs, not this organism's own genes.

reaction | equation | compartment | EC | gene rule | PMID
(E)-Glutaconate CoA-transferase | (S)-2-Hydroxyglutarate + Acetyl-CoA ⇌ 2-Hydroxyglutaryl-CoA + Acetate | cytosol | 2.8.3.12 | ssan:NX02_14745 or rqi:C1M55_10595 or rha:RHA1_ro04349 or aab:A4R43_15955 or svi:Svir_12990 or nfa:NFA_35190 | -
(S,S)-Butane-2,3-diol:NAD+ oxidoreductase | (S,S)-2,3-Butanediol + NAD ⇌ NADH + H+ + ACTN | cytosol | 1.1.1.76 | hfr:G5S34_13190 or lse:F1C12_09800 or phb:HYN04_12475 or halj:G9465_24230 or swi:Swit_3324 or aab:A4R43_08185 | -
Acetoin:NAD+ oxidoreductase | ACTN + NAD ⇌ DTYL + NADH + H+ | cytosol | 1.1.1.-, 1.1.1.304, 1.1.1.5 | hfr:G5S34_13190 or lse:F1C12_09800 or phb:HYN04_12475 or halj:G9465_24230 or swi:Swit_3324 or aab:A4R43_08185 | -
(R)-Acetoin:NAD+ oxidoreductase | (-)-acetoin + NAD ⇌ NADH + H+ + DTYL | cytosol | 1.1.1.303 | halj:G9465_24230 or aab:A4R43_08185 | -
(R,R)-Butane-2,3-diol:NAD+ oxidoreductase | BDOH + NAD ⇌ NADH + H+ + ACTN | cytosol | 1.1.1.4 | halj:G9465_24230 or aab:A4R43_08185 | -
(R)-3-((R)-3-Hydroxybutanoyloxy)-butanoate hydroxybutanoylhydrolase | (R)-3-((R)-3-Hydroxybutanoyloxy)butanoate + H2O → 2 (R)-3-Hydroxybutanoate + H+ | cytosol | 3.1.1.22 | jas:FJQ89_18655 | -
Maleate cis-trans-isomerase | Maleate ⇌ Fumarate | cytosol | 5.2.1.1 | pmad:BAY61_25710 or svi:Svir_30140 | -
butanal dehydrogenase | Butanal + NAD + CoA ⇌ NADH + H+ + Butyryl-CoA | cytosol | 1.2.1.10, 1.2.1.57, 1.2.1.87 | src:M271_09215 or span:AWL63_19820 or tsm:ASU32_21620 | -
(R)-Malate:NAD+ oxidoreductase (decarboxylating) | D-Malate + NAD ⇌ NADH + CO2 + Pyruvate | cytosol | 1.1.1.83 | brz:CFK38_02585 or aab:A4R43_22800 | -
Acetoacetate:CoA ligase (AMP-forming) | ATP + CoA + Acetoacetate → PPi + AMP + H+ + Acetoacetyl-CoA | cytosol | 6.2.1.16 | pmad:BAY61_01285 | -